Biosynthesis of various plant secondary metabolites - Thermotoga sp. RQ2
KEGG pathway trq00999
Organism: Thermotoga sp. RQ2 (Prokaryotes > Bacteria > Thermotogota > Thermotoga)
Projected from a reference pathway through KEGG orthologs, so not all of it need apply to this organism.
Class: Metabolism > Biosynthesis of other secondary metabolites

[Reactions]
  L-Methionine => S-Adenosyl-L-methionine. Orthophosphate + Diphosphate + S-Adenosyl-L-methionine <=> ATP + L-Methionine + H2O (R00177, EC 2.5.1.6). Catalysed by S-adenosylmethionine synthetase: TRQ2_1171.
  cis-beta-D-Glucosyl-2-hydroxycinnamate => cis-2-Hydroxycinnamate. cis-beta-D-Glucosyl-2-hydroxycinnamate + H2O <=> cis-2-Hydroxycinnamate + D-Glucose (R04998, EC 3.2.1.21). Catalysed by beta-glucosidase: TRQ2_0920; beta-glucosidase: TRQ2_0969.
